Gut microbiome atlas model msp_1978: Pantothenate and CoA biosynthesis
Organism: unclassified Bacteroidales (metagenomic species pangenome msp_1978)
13 reactions.
The model file names no subsystems; reactions are grouped by the subsystem or pathway that their identifiers have in BiGG, VMH, KEGG or MetaCyc, so a group may be only a fragment of its pathway.

1. 2-Acetolactate pyruvate-lyase (carboxylating), EC 2.2.1.6, 4.1.3.18
   2 Pyruvate + H+ → CO2 + ALCTT  (cytosol)

2. 2,3-Dihydroxy-3-methylbutanoate:NADP+ oxidoreductase (isomerizing), EC 1.1.1.86
   NADPH + H+ + ALCTT → NADP + 2,3-Dihydroxy-isovalerate  (cytosol)

3. 2,3-Dihydroxy-3-methylbutanoate hydro-lyase, EC 4.2.1.9
   2,3-Dihydroxy-isovalerate → H2O + 3-Methyl-2-oxobutanoate  (cytosol)

4. 5,10-Methylenetetrahydrofolate:3-methyl-2-oxobutanoate, EC 2.1.2.11
   H2O + 3-Methyl-2-oxobutanoate + 5-10-Methylenetetrahydrofolate ⇌ Tetrahydrofolate + 2-Dehydropantoate  (cytosol)

5. (R)-Pantoate:NADP+ 2-oxidoreductase, EC 1.1.1.169
   NADPH + H+ + 2-Dehydropantoate → NADP + Pantoate  (cytosol)

6. ATP:pantothenate 4'-phosphotransferase, EC 2.7.1.33, 2.7.1.34
   ATP + Pantetheine → ADP + Phosphopantetheine  (cytosol)

7. ATP:pantetheine-4'-phosphate adenylyltransferase, EC 2.7.7.3
   ATP + Phosphopantetheine ⇌ PPi + Dephospho-CoA  (cytosol)

8. ATP:dephospho-CoA 3'-phosphotransferase, EC 2.7.1.24
   ATP + Dephospho-CoA → ADP + CoA  (cytosol)

9. ATP:pantothenate 4'-phosphotransferase, EC 2.7.1.33
   ATP + N-Pantothenoylcysteine ⇌ ADP + (R)-4'-Phosphopantothenoyl-L-cysteine  (cytosol)

10. N-[(R)-4'-Phosphopantothenoyl]-L-cysteine carboxy-lyase, EC 4.1.1.36
   H+ + (R)-4'-Phosphopantothenoyl-L-cysteine → CO2 + Phosphopantetheine  (cytosol)

11. CoA:apo-[acyl-carrier-protein] pantetheinephosphotransferase, EC 2.7.8.7
   CoA + apo-ACP → Adenosine 3-5-bisphosphate + ACP  (cytosol)

12. ATP:pantothenate 4'-phosphotransferase, EC 2.7.1.33
   ATP + PAN → ADP + 4-phosphopantothenate  (cytosol)

13. phosphopantothenate-cysteine ligase, EC 6.3.2.5
   CTP + L-Cysteine + 4-phosphopantothenate → PPi + CMP + (R)-4'-Phosphopantothenoyl-L-cysteine  (cytosol)